# LOC106332575 targets

Organism: Brassica oleracea
Source: PlantRegMap

Genes with the motif in their promoter (1478):
LOC106295270, LOC106336485, LOC106323719, LOC106338536, LOC106318723, LOC106306270, LOC106327561, LOC106295790, LOC106320836, LOC106319956, LOC106294901, LOC106343970, LOC106309129, LOC106337614, LOC106293207, LOC106315841, LOC106313658, LOC106316482, LOC106302603, LOC106292545, LOC106337724, LOC106316846, LOC106303698, LOC106309628, LOC106299146,
LOC106338686, LOC106311378, LOC106293157, LOC106323119, LOC106339911, LOC106311612, LOC106295462, LOC106336237, LOC106317369, LOC106344966, LOC106331527, LOC106323024, LOC106328940, LOC106329375, LOC106296295, LOC106319388, LOC106305087, LOC106307501, LOC106305626, LOC106308230, LOC106326001, LOC106305322, TRNAL-UAG, LOC106336495, LOC106335058,
LOC106312943, LOC106339751, LOC106335006, LOC106301204, LOC106295576, LOC106341821, LOC106343311, LOC106294110, LOC106328672, LOC106306939, LOC106341969, LOC106300140, LOC106316748, LOC106303431, LOC106321577, LOC106326940, LOC106329303, LOC106343794, LOC106331901, LOC106315788, LOC106340052, LOC106335791, LOC106308760, LOC106317841, LOC106327074,
LOC106300566, LOC106319530, LOC106322975, LOC106298241, LOC106307119, LOC106335575, LOC106311006, LOC106316682, LOC106324371, LOC106312223, LOC106322328, LOC106292693, LOC106343812, LOC106321390, LOC106307421, LOC106338742, LOC106310587, LOC106328801, LOC106316506, LOC106337475, LOC106332020, LOC106338777, LOC106319192, LOC106314707, LOC106329870,
LOC106319022, LOC106303134, LOC106295065, LOC106329052, LOC106328281, LOC106312754, LOC106323484, LOC106298754, LOC106308641, LOC106318502, LOC106333891, LOC106307127, LOC106325153, LOC106330878, LOC106317446, LOC106308435, LOC106333805, LOC106315650, LOC106317212, LOC106301980, LOC106327447, LOC106316164, LOC106301304, LOC106331759, LOC106292272,
LOC106295477, LOC106343438, LOC106336253, LOC106309687, LOC106340086, LOC106295602, LOC106294568, LOC106317942, LOC106307023, LOC106316445, LOC106313376, LOC106316385, LOC106332102, LOC106332252, LOC106297766, LOC106332701, LOC106332698, LOC106325966, LOC106312929, LOC106339541, LOC106327039, LOC106318245, LOC106341452, LOC106328761, LOC106293200,
LOC106328538, LOC106307424, LOC106315489, LOC106312288, LOC106334298, LOC106336643, LOC106293245, LOC106292767, LOC106308294, LOC106343283, LOC106322904, LOC106342740, LOC106344598, LOC106296716, LOC106301297, LOC106300424, LOC106316654, LOC106316355, LOC106308613, LOC106330898, LOC106301300, LOC106292193, LOC106344473, LOC106317878, LOC106308549,
LOC106327810, LOC106306106, LOC106337951, LOC106340454, LOC106314845, LOC106295375, LOC106321825, LOC106330291, LOC106305314, LOC106343867, LOC106311268, LOC106306491, LOC106319474, LOC106292399, LOC106300991, LOC106332942, LOC106305849, TRNAY-GUA, LOC106322533, LOC106331682, LOC106334345, LOC106332269, LOC106320416, LOC106334999, LOC106312779,
LOC106301652, LOC106329572, LOC106307787, LOC106298539, orf115b, LOC106333306, LOC106339974, LOC106334473, LOC106319969, LOC106292773, LOC106309258, LOC106307608, LOC106338062, LOC106302027, LOC106325520, LOC106339791, LOC106307855, LOC106309481, LOC106301767, LOC106311147, LOC106307160, LOC106292430, LOC106299755, LOC106330142, LOC106325881,
LOC106296622, LOC106327203, LOC106342376, LOC106321148, LOC106328339, LOC106314866, LOC106303030, LOC106325550, LOC106306070, LOC106294884, LOC106314061, LOC106306362, LOC106328368, LOC106341737, LOC106330730, LOC106323226, LOC106335631, LOC106300402, LOC106312768, LOC106331569, LOC106316908, LOC106333329, LOC106301200, LOC106304163, LOC106292731,
LOC106318892, LOC106311555, LOC106309683, LOC106331538, LOC106317433, LOC106323816, LOC106294305, LOC106307075, LOC106313188, LOC106298885, LOC106294947, LOC106304918, LOC106322769, LOC106344328, LOC106292618, LOC106319290, LOC106328540, LOC106324006, LOC106336151, LOC106334567, LOC106326952, LOC106333573, LOC106329338, LOC106294824, LOC106339247,
LOC106337464, LOC106324750, LOC106339391, LOC106324294, LOC106316511, LOC106292348, LOC106318941, LOC106295846, LOC106304075, LOC106327983, LOC106337263, LOC106339296, LOC106303774, LOC106293132, LOC106305193, LOC106292820, LOC106298492, LOC106333795, LOC106331532, LOC106294788, LOC106312775, LOC106327593, LOC106306681, LOC106326995, LOC106334762,
LOC106332813, LOC106318656, LOC106312203, LOC106323765, LOC106301923, LOC106323180, LOC106344207, LOC106330627, LOC106311882, LOC106302985, LOC106325109, LOC106332153, LOC106329192, LOC106320520, LOC106312580, LOC106308195, LOC106300693, LOC106342276, LOC106314391, LOC106326660, LOC106297580, LOC106302267, LOC106304317, LOC106296470, LOC106327443,
LOC106308968, LOC106337499, LOC106296473, LOC106344485, LOC106299952, LOC106324787, LOC106340024, LOC106330047, LOC106337500, LOC106335751, LOC106331276, LOC106321076, LOC106303993, LOC106337372, LOC106315507, LOC106311295, LOC106296208, LOC106309570, LOC106298526, LOC106316037, LOC106302023, LOC106321436, LOC106294542, LOC106331808, LOC106300981,
LOC106317785, LOC106343567, LOC106333570, LOC106340551, LOC106298332, LOC106338068, LOC106305936, LOC106343841, LOC106330137, LOC106308510, LOC106332163, LOC106344841, LOC106307635, LOC106316076, LOC106335231, LOC106316453, LOC106318428, LOC106315326, LOC106308667, LOC106300349, LOC106342755, LOC106297643, LOC106331385, LOC106309529, LOC106334636,
LOC106338541, LOC106344714, LOC106345142, LOC106327975, LOC106308116, LOC106294762, TRNAF-GAA, LOC106326109, LOC106341451, LOC106298913, LOC106325619, LOC106308880, LOC106333517, LOC106327262, LOC106301080, LOC106311999, LOC106294156, LOC106318218, LOC106329204, LOC106335898, LOC106317059, LOC106316498, LOC106296759, LOC106323588, LOC106337625,
LOC106327939, LOC106335988, LOC106311831, LOC106342758, LOC106339661, LOC106320525, LOC106340281, LOC106312252, LOC106298282, LOC106295540, LOC106315925, LOC106340071, LOC106314938, LOC106323700, LOC106342959, LOC106339953, LOC106339181, LOC106325928, LOC106340542, LOC106344759, LOC106297610, LOC106312712, LOC106331092, LOC106339448, LOC106312942,
LOC106339484, LOC106325599, LOC106310546, LOC106330564, LOC106299400, LOC106300390, LOC106307008, LOC106327875, LOC106313866, LOC106328668, LOC106341112, LOC106301724, LOC106298449, LOC106327016, LOC106295637, LOC106292559, LOC106298407, LOC106320604, LOC106306705, LOC106296707, LOC106342206, LOC106317013, LOC106325569, LOC106336725, LOC106301349,
LOC106295218, TRNAG-GCC, LOC106318811, LOC106300707, LOC106308619, LOC106331417, LOC106333427, LOC106299009, LOC106308121, LOC106334602, LOC106292502, LOC106336081, LOC106306702, LOC106305605, LOC106328772, LOC106319280, LOC106294101, LOC106303211, LOC106307933, LOC106302965, LOC106336923, LOC106335834, LOC106338858, LOC106299974, LOC106344619,
LOC106320212, LOC106340474, LOC106327122, LOC106342103, LOC106295278, LOC106339815, LOC106309520, LOC106335276, LOC106318049, LOC106299376, LOC106323960, LOC106323329, LOC106332637, LOC106295116, LOC106320439, LOC106334365, LOC106335730, LOC106334957, LOC106320621, LOC106300788, LOC106294942, LOC106304872, LOC106306541, LOC106339488, LOC106313835,
LOC106310332, LOC106339003, LOC106312329, LOC106312514, LOC106335968, LOC106305980, LOC106334155, LOC106337636, LOC106345053, LOC106312053, LOC106343938, LOC106331697, LOC106308462, LOC106334574, LOC106331668, LOC106318629, LOC106319678, LOC106311266, LOC106336292, LOC106318665, LOC106336800, LOC106306675, LOC106335580, LOC106297513, LOC106294889,
LOC106332318, LOC106316598, LOC106310952, LOC106313012, LOC106319650, LOC106329250, LOC106344873, LOC106295022, LOC106306831, LOC106334674, LOC106340093, LOC106337215, LOC106333172, LOC106308921, LOC106293373, LOC106313195, LOC106309150, LOC106314754, LOC106299065, LOC106327212, LOC106340682, LOC106332329, LOC106317764, LOC106328800, LOC106319193,
LOC106327756, LOC106298686, LOC106302196, LOC106322625, LOC106325054, LOC106296841, TRNAI-UAU, LOC106343411, LOC106304178, LOC106324023, LOC106317664, LOC106296633, LOC106307141, LOC106299794, LOC106300685, LOC106296185, LOC106295232, LOC106341267, LOC106338736, LOC106340278, LOC106299540, LOC106305728, LOC106314069, LOC106343270, LOC106308593,
LOC106322976, LOC106296538, LOC106327383, LOC106297035, LOC106314028, LOC106304018, LOC106342825, LOC106306095, LOC106327576, LOC106325556, LOC106321702, LOC106302208, LOC106332456, LOC106306124, LOC106316364, LOC106310425, LOC106303331, LOC106294405, LOC106331986, LOC106336062, LOC106297793, LOC106331733, LOC106292701, LOC106330717, LOC106292795,
LOC106335062, LOC106316114, LOC106335018, LOC106325350, LOC106329135, LOC106308201, LOC106334164, LOC106311154, LOC106326077, LOC106293307, LOC106331169, LOC106309499, LOC106313665, LOC106296195, LOC106310020, LOC106312706, LOC106314058, LOC106299460, LOC106342972, LOC106305128, LOC106292369, LOC106332483, LOC106323823, LOC106299679, LOC106316459,
LOC106329187, LOC106319520, LOC106309470, LOC106307006, LOC106327279, LOC106310156, LOC106315731, LOC106322677, LOC106306209, LOC106295226, LOC106324445, LOC106330819, LOC106322619, LOC106316185, LOC106297699, LOC106318326, LOC106334697, LOC106301584, LOC106300789, LOC106336085, LOC106328171, LOC106328163, LOC106343723, LOC106331829, LOC106345028,
LOC106333031, LOC106326123, LOC106294588, LOC106320113, LOC106344014, LOC106343945, LOC106332278, LOC106338767, LOC106297222, LOC106333378, LOC106306545, LOC106323368, LOC106326688, LOC106295537, LOC106295163, TRNAQ-CUG, LOC106334824, LOC106331744, LOC106293536, LOC106297267, LOC106321132, LOC106302702, LOC106340002, LOC106334475, LOC106342232,
LOC106319706, LOC106300354, LOC106298735, LOC106325505, LOC106309911, LOC106310606, LOC106320475, LOC106334759, LOC106307789, LOC106309888, LOC106292323, LOC106306889, LOC106305993, LOC106309627, LOC106317582, LOC106300770, LOC106313808, LOC106301104, LOC106303529, LOC106345093, LOC106292856, LOC106307589, LOC106323075, LOC106334588, LOC106331844,
LOC106301499, LOC106320531, LOC106308446, LOC106307938, LOC106307682, LOC106333236, LOC106299661, LOC106316169, LOC106325421, LOC106309098, LOC106301832, LOC106324063, LOC106327162, LOC106293389, LOC106313924, LOC106326375, LOC106309164, LOC106334499, LOC106292850, LOC106325585, LOC106317802, LOC106294972, LOC106301581, LOC106325665, LOC106343965,
LOC106310148, LOC106326094, LOC106323387, LOC106298174, LOC106327914, LOC106335715, LOC106340943, LOC106305977, LOC106328049, LOC106318319, LOC106331764, LOC106298414, LOC106321718, LOC106340839, LOC106312253, LOC106327976, LOC106304569, LOC106296178, LOC106341723, LOC106333476, LOC106320645, LOC106335976, LOC106329168, LOC106306330, LOC106345020,
LOC106333715, LOC106339643, LOC106316693, LOC106300232, LOC106340180, LOC106294272, LOC106306486, LOC106316237, LOC106338031, LOC106310552, LOC106298072, LOC106317041, LOC106334187, LOC106302776, LOC106335531, LOC106310230, LOC106318276, LOC106306466, LOC106323876, LOC106308967, LOC106335472, LOC106337020, LOC106317211, LOC106308150, LOC106298038,
LOC106329413, LOC106297195, LOC106300012, LOC106334080, LOC106307238, LOC106317535, LOC106296138, LOC106334683, LOC106343928, LOC106316120, LOC106317612, LOC106316606, LOC106330042, LOC106335860, LOC106305587, LOC106304968, LOC106306445, LOC106295589, LOC106319106, LOC106318126, LOC106296918, LOC106304825, LOC106332935, LOC106298019, LOC106300806,
LOC106334884, LOC106328925, LOC106324595, LOC106323663, LOC106344465, LOC106325925, LOC106310106, LOC106292488, LOC106293411, LOC106328975, LOC106340056, LOC106295481, LOC106339411, LOC106295413, LOC106326181, LOC106337201, LOC106335356, LOC106317673, LOC106318573, LOC106327874, LOC106325645, LOC106333703, LOC106320299, LOC106329200, LOC106343073,
LOC106308038, LOC106339678, LOC106341274, LOC106302252, LOC106324029, LOC106306518, LOC106307506, LOC106343319, LOC106308200, LOC106337365, LOC106304127, LOC106334566, LOC106339211, LOC106298152, LOC106313371, LOC106310331, LOC106332024, LOC106309995, LOC106337581, LOC106314581, LOC106295004, LOC106326643, LOC106343522, LOC106303804, LOC106303450,
LOC106302172, LOC106304929, LOC106316197, LOC106342485, LOC106306218, LOC106341171, LOC106314304, LOC106336425, LOC106310845, LOC106299143, LOC106298597, LOC106336783, LOC106316311, LOC106306411, LOC106304926, LOC106325262, LOC106310860, LOC106330820, LOC106295960, LOC106319845, LOC106311848, LOC106334844, LOC106338478, LOC106316016, LOC106294817,
LOC106292642, LOC106292935, LOC106338799, LOC106316755, LOC106338836, LOC106339370, LOC106298579, LOC106298781, LOC106295274, LOC106343007, LOC106316812, LOC106325853, LOC106314153, LOC106334249, LOC106334477, LOC106324623, LOC106304073, LOC106332458, LOC106332042, LOC106309315, LOC106323537, LOC106324544, LOC106325203, LOC106312422, LOC106322949,
LOC106302793, LOC106296815, LOC106293771, LOC106306057, LOC106295660, LOC106318031, LOC106328587, LOC106329670, LOC106316432, LOC106306102, LOC106321391, LOC106326864, LOC106338142, LOC106302271, LOC106340972, LOC106339964, LOC106317311, LOC106309210, LOC106332259, LOC106316100, LOC106304855, LOC106342403, LOC106318870, LOC106309658, LOC106336457,
LOC106329468, LOC106313635, LOC106301141, LOC106306830, LOC106334571, LOC106337651, LOC106314738, LOC106303720, LOC106296591, LOC106300162, LOC106338193, LOC106310300, LOC106315846, LOC106328719, LOC106299770, LOC106319051, LOC106337128, LOC106336472, LOC106296006, LOC106306914, LOC106332452, LOC106344777, LOC106326012, LOC106312176, LOC106313387,
LOC106324881, LOC106341930, LOC106309957, LOC106328340, LOC106324413, LOC106323012, LOC106342622, LOC106342797, LOC106330233, LOC106298867, LOC106323345, LOC106342967, LOC106342688, LOC106338642, LOC106310161, LOC106331433, LOC106332075, LOC106320049, LOC106295698, LOC106316668, LOC106316956, LOC106293319, LOC106339361, LOC106307314, LOC106337970,
LOC106322643, LOC106331109, LOC106293745, LOC106336942, LOC106306189, LOC106312249, LOC106299733, LOC106318543, LOC106331502, LOC106300831, LOC106296736, LOC106314083, LOC106338847, LOC106300037, LOC106335127, LOC106307794, LOC106330829, LOC106306046, LOC106341298, LOC106322373, LOC106327643, LOC106344700, LOC106296338, LOC106314711, LOC106310648,
LOC106293859, LOC106313428, LOC106296330, LOC106341595, LOC106295696, LOC106295813, LOC106315569, LOC106308408, LOC106325491, LOC106296706, LOC106296983, LOC106322615, LOC106301051, LOC106298493, LOC106326848, LOC106292920, LOC106317695, LOC106319404, LOC106327750, LOC106329170, LOC106339085, TRNAP-AGG, LOC106316306, LOC106309336, LOC106294890,
LOC106309000, LOC106340465, LOC106321429, LOC106292577, LOC106315842, LOC106339496, LOC106293559, LOC106304773, LOC106295806, LOC106292449, LOC106308929, LOC106325486, LOC106341710, LOC106329519, LOC106315287, LOC106323645, LOC106312019, LOC106298894, LOC106294742, LOC106307681, LOC106341335, LOC106338724, LOC106334366, LOC106334019, LOC106344427,
LOC106328121, LOC106300749, LOC106295141, LOC106338943, LOC106328919, LOC106293106, LOC106311961, LOC106342965, LOC106329810, LOC106305273, LOC106292331, LOC106306171, LOC106300324, LOC106292598, LOC106295612, LOC106333247, LOC106337818, LOC106310238, LOC106328912, LOC106308037, LOC106304218, LOC106311166, LOC106312766, LOC106294363, LOC106332690,
LOC106297911, LOC106303778, LOC106338333, LOC106293942, LOC106294141, LOC106303941, LOC106330729, LOC106328722, LOC106300614, LOC106320962, LOC106332966, LOC106297124, LOC106302555, LOC106340857, LOC106337539, LOC106321000, LOC106332915, LOC106312664, LOC106330366, LOC106321171, LOC106292196, LOC106337174, LOC106301983, LOC106329130, LOC106295669,
LOC106301103, LOC106325075, LOC106325978, LOC106325438, LOC106323331, LOC106335903, LOC106309582, LOC106300077, LOC106299290, LOC106311558, LOC106298936, LOC106311955, LOC106327792, LOC106315203, LOC106298590, LOC106315614, LOC106315652, LOC106327294, LOC106299024, LOC106338173, LOC106329872, LOC106307947, LOC106339789, LOC106334038, LOC106302626,
LOC106292527, LOC106344922, LOC106336578, LOC106329574, LOC106342009, LOC106315845, LOC106312811, LOC106297334, LOC106293662, LOC106336086, LOC106301865, LOC106295466, LOC106296770, LOC106341598, LOC106337390, LOC106294617, LOC106345071, LOC106297767, LOC106337715, LOC106340029, LOC106306937, LOC106311088, LOC106338223, LOC106333578, LOC106308263,
LOC106342822, LOC106311034, LOC106326867, LOC106314760, LOC106324965, LOC106304233, LOC106314341, LOC106333328, LOC106311481, LOC106297024, LOC106332161, LOC106307284, LOC106295108, LOC106326842, LOC106303875, LOC106304058, LOC106319387, LOC106309790, LOC106334754, LOC106294717, LOC106304226, LOC106335293, LOC106326623, LOC106337416, LOC106333863,
LOC106292748, LOC106307363, LOC106293921, LOC106341415, LOC106298126, LOC106333106, LOC106307175, LOC106307848, LOC106292460, LOC106300310, LOC106311895, LOC106309106, LOC106321252, LOC106300259, LOC106309122, LOC106322869, TRNAC-GCA, LOC106311253, LOC106312695, LOC106339204, LOC106321717, LOC106344016, LOC106326145, LOC106295291, LOC106318966,
LOC106318259, LOC106340161, LOC106317674, LOC106315587, LOC106295895, LOC106292939, LOC106324333, LOC106337041, LOC106331419, LOC106301181, LOC106333556, LOC106296852, LOC106319656, LOC106343778, LOC106293609, TRNAA-UGC, LOC106313519, LOC106317964, LOC106320197, LOC106307202, LOC106327323, LOC106338158, LOC106294973, LOC106338946, LOC106321189,
LOC106330341, LOC106295077, LOC106340373, LOC106329787, LOC106320185, TRNAR-UCG, LOC106326201, LOC106341963, LOC106294628, LOC106329445, LOC106293220, LOC106334940, LOC106336350, LOC106320647, LOC106309142, LOC106309088, LOC106328240, LOC106299926, LOC106293889, LOC106324855, LOC106329825, LOC106300956, LOC106302995, LOC106294731, LOC106318320,
LOC106318048, LOC106307163, LOC106341319, LOC106318082, LOC106318150, LOC106296476, LOC106338722, LOC106341218, LOC106315529, LOC106306024, LOC106295545, LOC106303910, LOC106312250, LOC106342679, LOC106309158, LOC106330235, LOC106305850, LOC106308495, LOC106320649, LOC106316256, LOC106294827, LOC106307725, LOC106331757, LOC106325897, LOC106313724,
LOC106344624, LOC106330328, LOC106318266, LOC106324244, LOC106313534, LOC106342807, LOC106331195, LOC106296867, LOC106308714, LOC106327531, LOC106320311, LOC106292800, LOC106343575, LOC106327107, LOC106299747, LOC106319137, LOC106294805, LOC106337727, LOC106324010, LOC106300504, LOC106340455, LOC106332552, LOC106293501, LOC106339424, LOC106315787,
LOC106328289, LOC106317999, LOC106307739, LOC106322670, LOC106334820, LOC106324004, LOC106319908, LOC106308512, LOC106313287, LOC106305973, LOC106322604, LOC106331962, LOC106335889, LOC106309446, LOC106339840, LOC106306954, LOC106334530, LOC106338310, LOC106309736, LOC106311623, LOC106318755, LOC106303380, LOC106329226, LOC106335156, LOC106337609,
LOC106304130, LOC106325276, LOC106304045, LOC106313426, LOC106315361, LOC106318016, LOC106334955, LOC106310150, LOC106297977, LOC106301762, LOC106301149, LOC106344013, LOC106318191, LOC106309439, LOC106298226, LOC106308417, LOC106306013, LOC106341597, LOC106338789, LOC106318956, LOC106333173, LOC106336306, LOC106336391, LOC106329673, LOC106299052,
LOC106298018, LOC106325171, LOC106318804, LOC106297295, LOC106320393, LOC106316137, LOC106293078, LOC106301026, LOC106308365, LOC106313763, LOC106318194, LOC106297095, LOC106318013, LOC106327115, LOC106312879, LOC106334951, LOC106318640, LOC106297265, LOC106296842, LOC106332824, LOC106328738, LOC106322504, LOC106319362, LOC106318636, LOC106320768,
LOC106333639, LOC106333613, LOC106332589, LOC106327143, LOC106314752, LOC106302076, LOC106307071, LOC106310532, LOC106316251, LOC106302729, LOC106328618, LOC106296674, LOC106304719, LOC106299927, LOC106314390, LOC106324349, LOC106311092, LOC106336388, LOC106343082, LOC106334392, LOC106342509, LOC106328598, LOC106334304, LOC106333048, LOC106308954,
LOC106315509, LOC106328816, LOC106334483, LOC106333995, LOC106315890, LOC106333063, LOC106327708, LOC106328044, LOC106315775, LOC106292921, LOC106342655, LOC106315344, LOC106301210, LOC106318880, LOC106317179, LOC106305755, LOC106325116, LOC106305127, LOC106294125, LOC106295521, LOC106320679, LOC106315811, LOC106341514, LOC106301375, LOC106328633,
LOC106342977, LOC106317715, LOC106308870, LOC106341265, LOC106307526, LOC106300078, LOC106296222, LOC106321300, LOC106323920, LOC106339464, LOC106294764, LOC106329317, LOC106299265, LOC106324631, LOC106312741, LOC106311363, LOC106320683, LOC106295083, LOC106298679, LOC106342512, LOC106341853, LOC106335987, LOC106292481, LOC106306278, LOC106295304,
LOC106328224, LOC106295035, LOC106319570, LOC106296741, LOC106312495, LOC106318561, LOC106336564, LOC106303273, LOC106301646, LOC106331436, LOC106309526, LOC106299998, LOC106324895, LOC106295674, LOC106332007, LOC106322991, LOC106321410, LOC106308356, LOC106317549, LOC106314147, LOC106335536, LOC106333241, LOC106323080, LOC106294597, LOC106338925,
LOC106344937, LOC106315864, LOC106320204
